Histidine biosynthesis in Streptococcus mutans GS-5

Genome GCF_000271865.1 (Bacilli); 10 of 11 orthologous groups present.

- PrsA, Phosphoribosylpyrophosphate synthetase (COG0462; EC 2.7.6.1): SMUGS5_RS00195 (WP_002263139.1, 322 aa), SMUGS5_RS04690 (WP_002263830.1, 326 aa)
  D-ribose 5-phosphate + ATP = 5-phospho-alpha-D-ribose 1-diphosphate + AMP + H(+)
- HisG, ATP phosphoribosyltransferase (COG0040; EC 2.4.2.17): SMUGS5_RS05745 (WP_002267268.1, 215 aa)
  1-(5-phospho-beta-D-ribosyl)-ATP + diphosphate = 5-phospho-alpha-D-ribose 1-diphosphate + ATP
- HisI2, Phosphoribosyl-ATP pyrophosphohydrolase (COG0140; EC 3.6.1.31): SMUGS5_RS05695 (WP_002263183.1, 104 aa)
  1-(5-phospho-beta-D-ribosyl)-ATP + H2O = 1-(5-phospho-beta-D-ribosyl)-5'-AMP + diphosphate + H(+)
- HisI1, Phosphoribosyl-AMP cyclohydrolase (COG0139; EC 3.5.4.19): SMUGS5_RS05705 (WP_002279745.1, 109 aa)
  1-(5-phospho-beta-D-ribosyl)-5'-AMP + H2O = 1-(5-phospho-beta-D-ribosyl)-5-[(5-phospho-beta-D-ribosylamino)methylideneamino]imidazole-4-carboxamide
- HisA, Phosphoribosylformimino-5-aminoimidazole carboxamide ribonucleotide (ProFAR) isomerase (COG0106; EC 5.3.1.16): SMUGS5_RS05715 (WP_002279746.1, 239 aa)
  1-(5-phospho-beta-D-ribosyl)-5-[(5-phospho-beta-D-ribosylamino)methylideneamino]imidazole-4-carboxamide = 5-[(5-phospho-1-deoxy-D-ribulos-1-ylimino)methylamino]-1-(5-phospho-beta-D-ribosyl)imidazole-4-carboxamide
- HisF, Imidazole glycerol-phosphate, synthase subunit (COG0107; EC 4.3.2.10): SMUGS5_RS05710 (WP_002279558.1, 251 aa)
  5-[(5-phospho-1-deoxy-D-ribulos-1-ylimino)methylamino]-1-(5-phospho-beta-D-ribosyl)imidazole-4-carboxamide + L-glutamine = D-erythro-1-(imidazol-4-yl)glycerol 3-phosphate + 5-amino-1-(5-phospho-beta-D-ribosyl)imidazole-4-carboxamide + L-glutamate + H(+)
- HisH, Imidazole glycerol-phosphate synthase, glutamine amidotransferase subunit (COG0118; EC 4.3.2.10): SMUGS5_RS05720 (WP_002279747.1, 201 aa)
  5-[(5-phospho-1-deoxy-D-ribulos-1-ylimino)methylamino]-1-(5-phospho-beta-D-ribosyl)imidazole-4-carboxamide + L-glutamine = D-erythro-1-(imidazol-4-yl)glycerol 3-phosphate + 5-amino-1-(5-phospho-beta-D-ribosyl)imidazole-4-carboxamide + L-glutamate + H(+)
- HisB2, Imidazole glycerol-phosphate dehydratase (COG0131; EC 4.2.1.19): SMUGS5_RS05730 (WP_002279749.1, 194 aa)
  D-erythro-1-(imidazol-4-yl)glycerol 3-phosphate = 3-(imidazol-4-yl)-2-oxopropyl phosphate + H2O
- HIS2, Histidinol phosphatase, PHP family (COG1387; EC 3.1.3.15): SMUGS5_RS06645 (WP_014835006.1, 244 aa)
  L-histidinol phosphate + H2O = L-histidinol + phosphate
- HisD, Histidinol dehydrogenase (COG0141; EC 1.1.1.23): SMUGS5_RS05740 (WP_002265597.1, 427 aa)
  L-histidinol + 2 NAD(+) + H2O = L-histidine + 2 NADH + 3 H(+)
Not found in this genome: HisB1/GmhB (COG0241)
